Clusters of the STRING functional association network
Organism: Streptomyces canus

Zinc-binding dehydrogenase, and Transglutaminase-like superfamily: KUN74099.1, KUN74443.1, KUN74444.1, KUN74905.1, KUN74557.1, KUN73355.1, KUN73356.1, KUN73357.1, KUN72646.1, KUN72584.1, KUN72624.1, KUN58098.1, KUN58117.1, KUN57408.1, KUN57409.1, KUN57410.1, KUN52658.1
Quinone oxidoreductase/zeta-crystallin, conserved site, and Zinc-binding dehydrogenase: KUN74099.1, KUN74443.1, KUN74444.1, KUN72646.1, KUN72584.1, KUN72624.1, KUN57408.1, KUN57409.1, KUN57410.1, KUN52658.1
Zinc-binding dehydrogenase: KUN72646.1, KUN72624.1, KUN57408.1, KUN57409.1, KUN57410.1
Mixed, incl. Pentapeptide repeats (8 copies), and Pyridine nucleotide-disulphide oxidoreductase: KUN69876.1, KUN69877.1, KUN69878.1, KUN69879.1, KUN69880.1
Acyl-CoA dehydrogenase, C-terminal domain, and Electron transfer flavoprotein domain: KUN74306.1, KUN74311.1, KUN74873.1, KUN74322.1, KUN74484.1, KUN73063.1, KUN72711.1, KUN70062.1, KUN70313.1, KUN69141.1, AQJ46_22715, KUN67395.1, KUN67024.1, KUN66069.1, KUN63311.1, KUN61483.1, KUN60404.1, KUN60405.1, KUN60406.1, KUN58087.1, KUN56081.1
Electron transfer flavoprotein domain, and Acyl-CoA dehydrogenase, conserved site: KUN74873.1, KUN74322.1, KUN73063.1, KUN70062.1, KUN70313.1, AQJ46_22715, KUN67395.1, KUN67024.1, KUN66069.1, KUN60404.1, KUN60405.1, KUN60406.1, KUN58087.1
Electron transfer flavoprotein domain, and Acyl-CoA dehydrogenase, conserved site: KUN74873.1, KUN73063.1, KUN70313.1, KUN66069.1, KUN60406.1, KUN58087.1
Structural constituent of ribosome: KUN73550.1, rpsI, rplM, rplQ, rpmJ, rplO, rpmD, rplR, rplF, rpsN, rplN, rplP, rplB, rplW, rplD, rplC, fusA, rpsL, rplL, rplJ, rplA, rpmG, rplU, rpmA, rpsT, rplY, rpmI, rplT, rplI, rpsR, rpsF, rpmH, rplS, frr, KUN63290.1, rpmB, rpmG-2, rpmE2-2, rpsR-2, smpB, rpmF-2, KUN58246.1, rpmE, rpmG-3, rpmE2-3, rpmJ-2
Ribosomal protein: rpsI, rplM, rplQ, rpmJ, rplO, rpmD, rplR, rplF, rpsN, rplN, rplP, rplB, rplW, rplD, rplC, fusA, rpsL, rplL, rplJ, rplA, rpmG, rplU, rpmA, rpsT, rplY, rpmI, rplT, rplI, rpsR, rpsF, rpmH, rplS, frr, rpmB, rpmG-2, rpmE2-2, rpsR-2, rpmE
Ribosomal protein: rpsI, rplM, rplQ, rpmJ, rplO, rpmD, rplR, rplF, rpsN, rplN, rplP, rplB, rplW, rplD, rplC, fusA, rpsL, rplL, rplJ, rplA, rpmG, rplU, rpmA, rpsT, rplY, rpmI, rplT, rplI, rpsR, rpsF, rplS, frr
Ribosomal protein: rpsI, rplQ, rpmJ, rplO, rpmD, rplR, rplF, rpsN, rplN, rplP, rplB, rplW, rplD, rplC, rplL, rplJ, rplA, rpmG, rplU, rpmA, rpsT, rplY, rpmI, rplT, rpsF, rplS
Large ribosomal subunit, and Ribosomal protein L7/L12, C-terminal/adaptor protein ClpS-like: rplQ, rplO, rpmD, rplF, rplN, rplP, rplB, rplW, rplD, rplC, rplL, rplJ, rplA, rpmA, rplT, rpsF, rplS
Cytosolic large ribosomal subunit, and Small ribosomal subunit rRNA binding: rplQ, rplO, rpmD, rplF, rplP, rplW, rpsF
Large ribosomal subunit, and Ribosomal protein L7/L12, C-terminal/adaptor protein ClpS-like: rplN, rplB, rplC, rplL, rplA, rpmA, rplT, rplS
Mixed, incl. 5S rRNA binding, and Ribosomal protein L36: rpmJ, rplR, rpsN, rpmG, rpmI
Zinc-binding ribosomal protein, and Ribosomal protein L36: rpmF-2, KUN58246.1, rpmG-3, rpmE2-3, rpmJ-2
Mixed, incl. Small ribosomal subunit, and Initiation factor: infA, KUN74760.1, rpsK, rpsM, infA-2, rpsE, rpsH, rplE, rplX, rpsQ, rpmC, rpsC, rplV, rpsS, rpsJ, rpsG, KUN72495.1, infC, rpsD, efp, KUN66561.1, KUN65734.1, KUN64955.1, gltX, rpsB, rpsO, rpsN-2, map-3
Small ribosomal subunit, and Ribosomal protein L2, domain 2: infA, rpsK, rplE, rplX, rpsQ, rpmC, rpsC, rplV, rpsS, rpsJ, rpsG, KUN72495.1, rpsD, efp, KUN66561.1, KUN64955.1, gltX, rpsB, rpsO, rpsN-2
Small ribosomal subunit, and Ribosomal protein S13: infA, rpsK, rpsC, rpsS, rpsJ, rpsG, KUN72495.1, rpsD, KUN66561.1, KUN64955.1, rpsB, rpsO, rpsN-2
Small ribosomal subunit: rpsK, rpsC, KUN72495.1, rpsD, rpsB, rpsO, rpsN-2
Cytosolic large ribosomal subunit: rplE, rplX, rpmC, rplV, gltX
Mixed, incl. Ribosomal protein S13, and RNA-binding domain, S1, IF1 type: rpsM, infA-2, rpsE, rpsH, KUN65734.1
Mixed, incl. threonyl-tRNA aminoacylation, and RF-1 domain: KUN72439.1, KUN71282.1, KUN69864.1, KUN68846.1, thrS, KUN65151.1, prfB
Mixed, incl. K Homology domain, type 2, and Ribosomal RNA adenine dimethylases: KUN72948.1, KUN68976.1, rpsP, KUN57921.1, KUN55471.1
Translation initiation factor activity, and PUA domain superfamily: KUN63915.1, infB, KUN63917.1, rbfA, truB
RNA polymerase, and Sigma-70 factor, region 1.2: whiB-4, rpoA, rpoC, rpoB, KUN72668.1, KUN72717.1, KUN70248.1, KUN69896.1, sigA, rpoZ, rbpA-2
RNA polymerase, and RbpA superfamily: rpoA, rpoC, rpoB, KUN69896.1, rpoZ, rbpA-2
Acyl-CoA dehydrogenase, C-terminal domain, and Enoyl-CoA hydratase/isomerase, conserved site: KUN74311.1, KUN72711.1, KUN69141.1, KUN63311.1, KUN56081.1
ATP synthesis: atpC, atpD, atpG, atpA, atpH, atpF, atpE, atpB
Mixed, incl. DEAD/DEAH box helicase domain, and SpoU rRNA Methylase family: KUN73637.1, KUN73779.1, nnrD, obgE, rsfS, KUN72458.1, KUN72474.1, KUN70938.1, KUN71024.1, rpsA, KUN69892.1, KUN69331.1, KUN66411.1, KUN66441.1, KUN66489.1, KUN66531.1, KUN64956.1, KUN64989.1, KUN65109.1, KUN65114.1, fusA-2, KUN60835.1, AQJ46_37705, rph, KUN58905.1, KUN57483.1, KUN57489.1, KUN57492.1, KUN56114.1, KUN54744.1, KUN54753.1
Mixed, incl. DEAD/DEAH box helicase domain, and SpoU rRNA Methylase family: KUN73637.1, KUN73779.1, obgE, rsfS, KUN72458.1, KUN70938.1, KUN71024.1, rpsA, KUN69892.1, KUN69331.1, KUN66411.1, KUN66441.1, KUN66489.1, KUN66531.1, KUN64956.1, KUN64989.1, KUN65109.1, KUN65114.1, fusA-2, KUN60835.1, rph, KUN58905.1, KUN57483.1, KUN57489.1, KUN57492.1, KUN54753.1
DEAD/DEAH box helicase domain, and S1 domain: KUN73779.1, KUN72458.1, KUN71024.1, rpsA, KUN69331.1, KUN64956.1, KUN65109.1, KUN65114.1, fusA-2, rph, KUN58905.1, KUN57483.1, KUN57492.1, KUN54753.1
Mixed, incl. 3-5 exonuclease, and Helicase-associated domain: KUN72458.1, KUN71024.1, rpsA, KUN69331.1, KUN65109.1, rph
RNA helicase activity, and Translation elongation factor EFG/EF2: KUN73779.1, KUN64956.1, KUN65114.1, fusA-2, KUN58905.1
Mixed, incl. SpoU rRNA Methylase family, and RNA pseudouridylate synthase: KUN73637.1, obgE, rsfS, KUN70938.1, KUN69892.1, KUN66411.1, KUN66441.1, KUN66489.1, KUN66531.1, KUN64989.1, KUN60835.1, KUN57489.1
RNA 2-O ribose methyltransferase substrate binding, and RNA pseudouridylate synthase: obgE, rsfS, KUN70938.1, KUN69892.1, KUN66441.1
Mixed, incl. SNF2, N-terminal, and Phosphomethylpyrimidine kinase: nnrD, KUN72474.1, AQJ46_37705, KUN56114.1, KUN54744.1
Aminoacyl-tRNA synthetase, and Arginine-tRNA ligase: ychF, trpS, argS, valS, leuS, ileS, tyrS, pth, cysS, pheS, pheT, hisS, aspS, metG, proS, proS-2, trpS-2, KUN57707.1, prmC, prfA, KUN57718.1
Aminoacyl-tRNA synthetase: trpS, argS, valS, leuS, ileS, tyrS, cysS, pheS, pheT, hisS, aspS, metG, proS, proS-2, trpS-2, KUN57718.1
Aminoacyl-tRNA synthetase, class Ia, anticodon-binding, and prolyl-tRNA aminoacylation: argS, leuS, ileS, tyrS, pheS, pheT, metG, proS, proS-2, KUN57718.1
